FMN biosynthesis in Fodinibius salipaludis

Class: Cofactor biosynthesis. Proteins placed by automatic annotation (unreviewed entries).

Sub-pathway: FMN from riboflavin (ATP route)
Step 1 of 1: riboflavin kinase (EC 2.7.1.26); FAD synthase (EC 2.7.7.2). Genes: ribF (CK503_09820, A0A2A2GAC1)
  riboflavin + ATP = FMN + ADP + H(+) [RHEA:14357]
  FMN + ATP + H(+) = FAD + diphosphate [RHEA:17237]
